Organism: Cupriavidus phytorum. Proteins placed by automatic annotation (unreviewed entries).

Sub-pathway: dimethylallyl diphosphate from (2E)-4-hydroxy-3-methylbutenyl diphosphate
Step 1 of 1: 4-hydroxy-3-methylbut-2-enyl diphosphate reductase (EC 1.17.7.4). Genes: ispH (C7416_101252, A0A2W7PJQ7), ispH (C7416_104262, A0A2W7PL12)
  dimethylallyl diphosphate + 2 oxidized [2Fe-2S]-[ferredoxin] + H2O = (2E)-4-hydroxy-3-methylbut-2-enyl diphosphate + 2 reduced [2Fe-2S]-[ferredoxin] + 2 H(+) [RHEA:24825]
  isopentenyl diphosphate + 2 oxidized [2Fe-2S]-[ferredoxin] + H2O = (2E)-4-hydroxy-3-methylbut-2-enyl diphosphate + 2 reduced [2Fe-2S]-[ferredoxin] + 2 H(+) [RHEA:24488]

Pathway: dimethylallyl diphosphate biosynthesis (isoprenoid biosynthesis) in Cupriavidus phytorum.
